Organism: Sphingobacterium siyangense. Proteins placed by automatic annotation (unreviewed entries).

Sub-pathway: N(2)-acetyl-L-ornithine from L-glutamate
Step 2 of 4: acetylglutamate kinase (EC 2.7.2.8). Genes: argB (BCY89_21990, A0A420G7B7)
  N-acetyl-L-glutamate + ATP = N-acetyl-L-glutamyl 5-phosphate + ADP [RHEA:14629]
Step 3 of 4: N-acetyl-gamma-glutamyl-phosphate reductase (EC 1.2.1.38). Genes: argC (BCY89_22190, A0A420G7H1)
  N-acetyl-L-glutamate 5-semialdehyde + phosphate + NADP(+) = N-acetyl-L-glutamyl 5-phosphate + NADPH + H(+) [RHEA:21588]

Sub-pathway: carbamoyl phosphate from bicarbonate
Step 1 of 1: carbamoyl-phosphate synthase (glutamine-hydrolyzing) (EC 6.3.5.5). Genes: carA (BCY89_01760, A0A420GAM1)
  hydrogencarbonate + L-glutamine + 2 ATP + H2O = carbamoyl phosphate + L-glutamate + 2 ADP + phosphate + 2 H(+) [RHEA:18633]
  L-glutamine + H2O = L-glutamate + NH4(+) [RHEA:15889]

Sub-pathway: L-arginine from L-ornithine and carbamoyl phosphate
Step 3 of 3: argininosuccinate lyase (EC 4.3.2.1). Genes: BCY89_22300 (A0A420G7H8)
  2-(N(omega)-L-arginino)succinate = fumarate + L-arginine [RHEA:24020]

Not placed at a step:
Member: N-succinylornithine carbamoyltransferase (EC 2.1.3.11). Genes: argF' (BCY89_21985, A0A420G7E7)
  N(2)-succinyl-L-ornithine + carbamoyl phosphate = N(2)-succinyl-L-citrulline + phosphate + H(+) [RHEA:25884]
Other members. Genes: BCY89_22185 (A0A420G7H9)

Pathway: L-arginine biosynthesis (amino-acid biosynthesis) in Sphingobacterium siyangense.
